One subsystem of Corynebacterium-Pseudopelargi (paromita98/RECONSTRUCTION-OF-GENOME-SCALE-METABOLIC-MODEL), a genome-scale metabolic model of Corynebacterium pseudopelargi: 12 reactions and 9 genes.

1. (S)-malate:NAD+ oxidoreductase, EC 1.1.1.37
   NAD + L-Malate <-> H+ + NADH + Oxaloacetate  (cytosol)
   Genes: NZ_CP033898_1_551187_552155

2. (S)-2-Methyl-3-oxopropanoyl-CoA:pyruvate carboxyltransferase, EC 2.1.3.1
   Pyruvate + D-methylmalonyl-CoA <-> Oxaloacetate + Propionyl-CoA  (cytosol)
   Genes: NZ_CP033898_1_1766425_1764956 or NZ_CP033898_1_1857706_1854335

3. Propanoyl-CoA: succinate CoA-transferase, EC 2.8.3.27
   Succinate + Propionyl-CoA <-> Succinyl-CoA + Propionate  (cytosol)
   Genes: NZ_CP033898_1_435936_437432

4. (R)-Methylmalonyl-CoA CoA-carbonylmutase, EC 5.4.99.2
   L-methylmalonyl-CoA <-> Succinyl-CoA  (cytosol)
   Genes: NZ_CP033898_1_1182515_1184137 and NZ_CP033898_1_1184360_1186474

5. (S)-malate hydro-lyase (fumarate-forming), EC 4.2.1.2
   L-Malate <-> H2O + Fumarate  (cytosol)
   Genes: NZ_CP033898_1_1201986_1203389 or NZ_CP033898_1_1567044_1568423

6. fumarate reductase, EC 1.3.5.1
   Fumarate + Menaquinol 8 -> Succinate + Menaquinone 8  (cytosol)

7. fumarate reductase complex (i.e. FRD, involved in anaerobic respiration, repressed in aerobic respiration), EC 1.3.5.1
   Succinate + Ubiquinone-8 -> Fumarate + Ubiquinol-8  (cytosol)
   Genes: NZ_CP033898_1_2139553_2138837

8. fumarate reductase, EC 1.3.5.1
   Fumarate + 2-Demethylmenaquinol 8 -> Succinate + 2-Demethylmenaquinone 8  (cytosol)

9. Succinic dehydrogenase, EC 1.3.5.1
   Succinate + Ubiquinone-6 -> Fumarate + Ubiquinol-6  (cytosol)
   Genes: NZ_CP033898_1_2139553_2138837

10. succinate dehydrogenase (menaquinol 7:0 proton), EC 1.3.5.1
   Fumarate [cytosol] + mql7 [extracellular space] <-> Succinate [cytosol] + Menaquinone 7 [extracellular space]

11. succinate dehydrogenase (methylmenaquinol 7: 0proton), EC 1.3.5.1
   Fumarate [cytosol] + methymenaquinol 7 [extracellular space] -> Succinate [cytosol] + methylmenaquinone 7 [extracellular space]

12. Methylmalonyl-CoA epimerase, EC 5.1.99.1
   L-methylmalonyl-CoA <-> D-methylmalonyl-CoA  (cytosol)

Genes: NZ_CP033898_1_551187_552155, NZ_CP033898_1_1182515_1184137, NZ_CP033898_1_1184360_1186474, NZ_CP033898_1_1766425_1764956, NZ_CP033898_1_1857706_1854335, NZ_CP033898_1_1201986_1203389, NZ_CP033898_1_1567044_1568423, NZ_CP033898_1_435936_437432, NZ_CP033898_1_2139553_2138837

Subsystem: pyruvate fermentation to propanoate I